Pathway: Ubiquinone and other terpenoid-quinone biosynthesis - Methyloraptor flagellatus
KEGG pathway mflg00130
Organism: Methyloraptor flagellatus (Prokaryotes > Bacteria > Alphaproteobacteria > Methyloraptor)
Derived from the reference map by orthology, which does not show that the pathway is active here.
Only part of this genome's gene assignments is listed here.
Class: Metabolism > Metabolism of cofactors and vitamins

Ubiquinone (UQ), also called coenzyme Q, and plastoquinone (PQ) are electron carriers in oxidative phosphorylation and photosynthesis, respectively. The quinoid nucleus of ubiquinone is derived from the shikimate pathway; 4-hydroxybenzoate is directly formed from chorismate in bacteria, while it can be formed from either chorismate or tyrosine in yeast. The following biosynthesis of terpenoid moiety involves reactions of prenylation, decarboxylation, and three hydroxylations alternating with three methylations. The order of these reactions are somewhat different between bacteria and yeast. Phylloquinone (vitamin K1), menaquinone (vitamin K2), and tocopherol (vitamin E) are fat-soluble vitamins. Phylloquinone is a compound present in all photosynthetic plants serving as a cofactor for photosystem I-mediated electron transport. Menaquinone is an obligatory component of the electron-transfer pathway in bacteria.

Reactions:
  4-Hydroxybenzoate + all-trans-Polyprenyl diphosphate => 4-Hydroxy-3-polyprenylbenzoate. all-trans-Polyprenyl diphosphate + 4-Hydroxybenzoate <=> 4-Hydroxy-3-polyprenylbenzoate + Diphosphate (R05000, EC 2.5.1.39). Catalysed by 4-hydroxybenzoate polyprenyltransferase: ubiA (ABS361_13805).
  2-Methoxy-6-all-trans-polyprenyl-1,4-benzoquinol => 5-Methoxy-2-methyl-3-(all-trans-polyprenyl)benzene-1,4-diol. S-Adenosyl-L-methionine + 2-Methoxy-6-all-trans-polyprenyl-1,4-benzoquinol <=> S-Adenosyl-L-homocysteine + 5-Methoxy-2-methyl-3-(all-trans-polyprenyl)benzene-1,4-diol (R09737, EC 2.1.1.201). Catalysed by demethylmenaquinone methyltransferase / 2-methoxy-6-polyprenyl-1,4-benzoquinol methylase: ubiE (ABS361_16540).
  Demethylmenaquinol => Menaquinol. Demethylmenaquinol + S-Adenosyl-L-methionine <=> Menaquinol + S-Adenosyl-L-homocysteine (R09736, EC 2.1.1.163). Catalysed by demethylmenaquinone methyltransferase / 2-methoxy-6-polyprenyl-1,4-benzoquinol methylase: ubiE.
  2-Polyprenyl-6-hydroxyphenol => 2-Polyprenyl-6-methoxyphenol. 2-Polyprenyl-6-hydroxyphenol + S-Adenosyl-L-methionine <=> 2-Polyprenyl-6-methoxyphenol + S-Adenosyl-L-homocysteine (R08769, EC 2.1.1.222). Catalysed by 2-polyprenyl-6-hydroxyphenyl methylase / 3-demethylubiquinone-9 3-methyltransferase: ubiG (ABS361_21265).
  3-Demethylubiquinol => Ubiquinol. S-Adenosyl-L-methionine + 3-Demethylubiquinol <=> S-Adenosyl-L-homocysteine + Ubiquinol (R12657, EC 2.1.1.64). Catalysed by 2-polyprenyl-6-hydroxyphenyl methylase / 3-demethylubiquinone-9 3-methyltransferase: ubiG.
  Phylloquinone => Phylloquinol. Phylloquinone + NADH + H+ <=> Phylloquinol + NAD+ (R03816, EC 1.6.5.2). Catalysed by NAD(P)H dehydrogenase (quinone): wrbA (ABS361_16635).
  Menaquinone => Menaquinol. Menaquinone + H+ + NADH <=> Menaquinol + NAD+ (R02964, EC 1.6.5.2). Catalysed by NAD(P)H dehydrogenase (quinone): wrbA.
  2-Polyprenyl-6-methoxy-1,4-benzoquinone + S-Adenosyl-L-methionine <=> 2-Polyprenyl-3-methyl-6-methoxy-1,4-benzoquinone + S-Adenosyl-L-homocysteine (R08774). Catalysed by demethylmenaquinone methyltransferase / 2-methoxy-6-polyprenyl-1,4-benzoquinol methylase: ubiE.
